Phosphatidylglycerol biosynthesis in Aspergillus eucalypticola CBS 122712

Class: Phospholipid metabolism. Proteins placed by automatic annotation (unreviewed entries).

Sub-pathway: phosphatidylglycerol from CDP-diacylglycerol
Step 1 of 2: CDP-diacylglycerol--glycerol-3-phosphate 1-phosphatidyltransferase (EC 2.7.8.5). Genes: BO83DRAFT_360809 (A0A317VG46)
  a CDP-1,2-diacyl-sn-glycerol + sn-glycerol 3-phosphate = a 1,2-diacyl-sn-glycero-3-phospho-(1'-sn-glycero-3'-phosphate) + CMP + H(+) [RHEA:12593]
